Osmoregulated periplasmic glucan (OPG) biosynthesis in Marinobacter gudaonensis

Class: Glycan metabolism. Proteins placed by automatic annotation (unreviewed entries).

Other members. Genes: SAMN04488073_0554 (A0A1I6GDV9), SAMN04488073_0557 (A0A1I6GE77)
